Bv2_045740_qaam targets
Beta vulgaris, PlantRegMap

Method: promoter scan with the factor's binding motif, no further support

Genes with the motif in their promoter (449):
Bv1_000940_rdqx Bv1_001300_zice Bv1_001950_ekgh Bv1_001990_chst Bv1_002230_pwhy Bv1_002710_kgfs Bv1_003460_pfda Bv1_003670_eocg Bv1_003820_kwau Bv1_004230_gajk Bv1_004400_cioy Bv1_006130_hmjr Bv1_006700_utoo Bv1_008010_rrfg Bv1_008680_rczr Bv1_008880_kiqi Bv1_008990_fkoh Bv1_009020_mjar Bv1_009400_oapf Bv1_009580_ogpe Bv1_010340_qtgu Bv1_010600_zeap Bv1_010661z61 Bv1_011230_ensg Bv1_012991z140
Bv1_013901z185 Bv1_013911z189 Bv1_015110_gfdj Bv1_015230_mzro Bv1_017400_ouzs Bv1_017460_ceje Bv1_018640_xwks Bv1_019090_rims Bv1_020420_ihxt Bv1_021140_ijpd Bv1_021330_sfoa Bv1_021710_dhqz Bv1_022990_qesx Bv1_023150_ijty Bv2_023550_tcqi Bv2_023590_fxin Bv2_024970_jywu Bv2_026480_hpyw Bv2_026680_xshx Bv2_026690_hrri Bv2_027480_ehzg Bv2_027850_dtkx Bv2_028240_okmj Bv2_029120_rwys Bv2_030390_qtyw
Bv2_031380_gjas Bv2_032820_aziq Bv2_033350_cyas Bv2_033421z371 Bv2_034840_gqmz Bv2_035130_qwnj Bv2_036000_waxk Bv2_036960_kenr Bv2_037310_qqwg Bv2_039721z532 Bv2_041040_wfkc Bv2_041070_mhzt Bv2_041110_anzc Bv2_041120_ypid Bv2_041670_dmmn Bv2_042990_hfsd Bv2_043030_akno Bv2_043710_efgu Bv2_043880_ujjj Bv2_044640_aqez Bv2_046241z622 Bv2_046260_aupm Bv2_047400_jnmu Bv3_048190_mxcd Bv3_048440_nhfp
Bv3_048530_akyq Bv3_049350_etjg Bv3_050190_rauf Bv3_053170_ppah Bv3_054540_pwkz Bv3_055780_xcci Bv3_056020_uozo Bv3_057850_zyxh Bv3_057910_ruxi Bv3_058040_mhoa Bv3_058070_ijjg Bv3_058700_wuzj Bv3_059610_xefd Bv3_060520_tfgd Bv3_061450_niim Bv3_061550_cgzj Bv3_061671z791 Bv3_062250_pehe Bv3_063170_pohw Bv3_064110_shhh Bv3_064680_oenm Bv3_064840_xfga Bv3_065090_acqj Bv3_065200_fiik Bv3_066670_zxwn
Bv3_066820_xscu Bv3_067231z839 Bv3_068060_ueya Bv3_068110_moeg Bv3_068171z851 Bv3_069630_nkhm Bv3_069930_zsar Bv3_070001z904 Bv3_070710_awjy Bv4_071050_cxsa Bv4_072200_jwgu Bv4_072390_ztzm Bv4_072790_okui Bv4_073310_dhzt Bv4_075010_aycg Bv4_075080_xpdp Bv4_075380_iomo Bv4_075820_mkux Bv4_076060_thtr Bv4_076740_rydj Bv4_077930_gwnd Bv4_078520_tkho Bv4_079340_xxpw Bv4_079380_pdoa Bv4_079780_xxpf
Bv4_080040_qyih Bv4_081250_audm Bv4_081660_dfem Bv4_082570_riot Bv4_084830_mpeg Bv4_085710_gdzh Bv4_085941z1067 Bv4_086050_zxep Bv4_086881z1097 Bv4_087290_hjiz Bv4_087700_apsa Bv4_088071z1125 Bv4_088240_hmta Bv4_089020_ytmk Bv4_089190_zysf Bv4_089300_wujk Bv4_089870_gpsj Bv4_090580_giwg Bv4_090910_ipcm Bv4_091400_pawi Bv4_093421z1175 Bv4_093840_xrhw Bv4_093970_eofh Bv4_094230_iqxs Bv4_094480_grst
Bv4_094610_wsrh Bv4_094820_teui Bv4_095650_gksz Bv4_095780_ozhh Bv4_097450_tnkp Bv5_098070_znsg Bv5_099700_wmoi Bv5_099820_izee Bv5_100750_ethq Bv5_100800_ijme Bv5_104200_ixfs Bv5_104650_ojmc Bv5_104770_htwy Bv5_104900_ghsa Bv5_105160_rjdd Bv5_105680_enoe Bv5_105910_iekc Bv5_106531z1371 Bv5_107120_uzef Bv5_108160_idhp Bv5_111200_catn Bv5_111290_fcct Bv5_112381z1566 Bv5_112430_teig Bv5_112631z1579
Bv5_112840_uhoy Bv5_113090_feaz Bv5_114730_frjf Bv5_114830_jraa Bv5_115110_uiyg Bv5_115160_pqjg Bv5_115920_rinj Bv5_116760_oist Bv5_116780_ymkc Bv5_117320_tihf Bv5_118000_ttef Bv5_118290_jpxi Bv5_118560_gifn Bv5_118741z1655 Bv5_119120_hewa Bv5_119650_ptiz Bv5_120040_incc Bv5_120080_mwsw Bv5_120880_hsrw Bv5_121380_cfft Bv5_123420_fmaa Bv5_123440_okkk Bv5_123460_awqj Bv5_123470_hqum Bv5_123950_ikkp
Bv5_124350_ezea Bv5_124761z1715 Bv5_125231z1727 Bv5_125251z1734 Bv5_125411z1742 Bv5_126651z1779 Bv5_127071z1793 Bv6_127600_uqmh Bv6_128670_wwkf Bv6_128790_ynfu Bv6_128830_heit Bv6_130640_ssnu Bv6_131100_fnux Bv6_132100_udfu Bv6_132160_wznq Bv6_132340_xnpq Bv6_132520_sgdo Bv6_133030_qxom Bv6_133320_pnnp Bv6_133600_kafw Bv6_134020_eupn Bv6_134640_pijf Bv6_134820_fjgu Bv6_135110_czju Bv6_135320_iffe
Bv6_135500_rrew Bv6_135850_iwom Bv6_135860_skrp Bv6_135870_dqdd Bv6_136110_trko Bv6_136610_wuyz Bv6_136830_deem Bv6_138530_ywks Bv6_139500_eaoj Bv6_139840_xioi Bv6_140130_ymko Bv6_140200_kyoe Bv6_140850_meiq Bv6_140930_wtre Bv6_140970_nxmq Bv6_141021z1913 Bv6_142251z1959 Bv6_143130_jrau Bv6_143211z2003 Bv6_143870_ocme Bv6_144380_rqok Bv6_146610_yxfm Bv6_147640_rcie Bv6_147670_kwfr Bv6_148430_ecpe
Bv6_148980_odns Bv6_149230_wrmg Bv6_149320_jadj Bv6_149430_khkg Bv6_149440_sapq Bv6_149531z2182 Bv6_150210_goer Bv6_150270_tccw Bv6_150550_eafe Bv6_151030_emjh Bv6_151190_umcw Bv6_151260_wgat Bv6_153530_penn Bv6_154120_fnqh Bv6_154260_eezf Bv6_154550_fmzu Bv6_156411z2259 Bv6_156501z2265 Bv7_156680_cnmy Bv7_157531z2277 Bv7_157810_dmha Bv7_158330_rdda Bv7_158470_uyfz Bv7_160440_owiq Bv7_160530_fhqt
Bv7_161151z2312 Bv7_161380_zdnz Bv7_162050_kzoe Bv7_162370_jtkp Bv7_162610_uszn Bv7_162980_fgyg Bv7_163310_qtcd Bv7_163530_xazu Bv7_164220_dsxf Bv7_164621z2429 Bv7_164840_qwna Bv7_165310_cxmo Bv7_166540_ocph Bv7_167470_wauz Bv7_167471z2552 Bv7_168580_xezd Bv7_168910_eyqm Bv7_169600_nyqu Bv7_171810_nkrc Bv7_173821z2601 Bv7_174700_sqju Bv7_176370_skqw Bv7_177190_mmns Bv7_177301z2621 Bv7_177381z2628
Bv7_178420_xsah Bv7_178620_cssn Bv7_178870_cnsj Bv7_179211z2657 Bv7_179510_ehka Bv7_180070_zhzf Bv7_180260_puic Bv8_180990_qomj Bv8_181660_cxha Bv8_181810_ozpk Bv8_181880_cgpy Bv8_182840_npyy Bv8_183200_kxhi Bv8_184740_hxhg Bv8_186010_yamo Bv8_187170_uoih Bv8_187310_qhna Bv8_187601z2783 Bv8_187631z2786 Bv8_187631z2789 Bv8_187820_cxud Bv8_188690_qwuj Bv8_189330_qdfi Bv8_189790_rwhp Bv8_190090_zwgp
Bv8_190331z2902 Bv8_190420_oass Bv8_190640_gwru Bv8_191650_oceq Bv8_191840_mqrg Bv8_192460_rjtm Bv8_193200_rewg Bv8_195010_ugrk Bv8_195210_qmzt Bv8_195430_rtxi Bv8_195470_uykj Bv8_195480_umzi Bv8_195750_ahxs Bv8_196680_sdec Bv8_196800_keri Bv8_197480_ufhd Bv8_197590_iwjt Bv8_197630_nuix Bv8_198120_tgme Bv8_198260_fjtf Bv8_199201z2944 Bv8_200040_dspx Bv8_201181z2986 Bv8_201850_tspu Bv9_202870_yetx
Bv9_202880_iiwa Bv9_202910_qsjk Bv9_204220_gdtf Bv9_204510_pdng Bv9_205060_ocie Bv9_206200_utsr Bv9_208170_fxej Bv9_208600_rmfp Bv9_208710_fmhq Bv9_209120_aitd Bv9_209510_xxjf Bv9_209891z3212 Bv9_210070_mkjc Bv9_210840_pkgx Bv9_210860_xydz Bv9_211800_kcxj Bv9_212170_mjxr Bv9_212180_ydaf Bv9_212450_ddiq Bv9_213850_gtia Bv9_214050_kqfy Bv9_214600_itiq Bv9_215420_gyja Bv9_215731z3310 Bv9_215880_hekq
Bv9_216080_huct Bv9_216350_naec Bv9_216400_imac Bv9_218550_mgrh Bv9_219380_cpad Bv9_219870_radt Bv9_220190_mncu Bv9_220390_mmps Bv9_221280_cugg Bv9_222570_eppe Bv9_223020_aszf Bv9_223170_xpen Bv9_223770_airj Bv9_224370_dddn Bv9_224560_xcpf Bv9_224580_uiqs Bv9_224690_kfjr Bv9_224960_msjj Bv9_225261z3355 Bv9_225380_knat Bv9_225420_usqm Bv9_225430_ipos Bv9_225660_izwn Bv_000020_wffg Bv_001670_stnf
Bv_004170_wcos Bv_004210_wrmp Bv_004640_hkho Bv_004780_erug Bv_004890_nnqe Bv_005300_wjkn Bv_005580_xtwf Bv_005601z169 Bv_005620_cgzh Bv_006360_wsxd Bv_007030_wter Bv_007080_cjuy Bv_007081z215 Bv_008080_igiq Bv_008660_epcp Bv_009321z283 Bv_009760_cjhc Bv_010010_jzyu Bv_010731z331 Bv_011250_yqjj Bv_011290_fsuj Bv_011650_foiy Bv_011691z358 Bv_014520_dmsa Bv_014741z484
Bv_016431z601 Bv_018210_mdju Bv_018231z903 Bv_018771z997 Bv_019241z1111 Bv_020210_tqcs Bv_020920_jffw Bv_022171z1682 Bv_023690_hogj Bv_025220_uahk Bv_027620_msjq Bv_027880_nezd Bv_028131z2916 Bv_030301z3486 Bv_031481z3812 Bv_031570_dwwz Bv_032860_yffx Bv_034901z4925 Bv_036661z5620 Bv_037150_eazo Bv_038171z6293 Bv_038421z6437 Bv_040090_qefd Bv_042180_idtt
